Organism: Verticillium alfalfae VaMs.102. Proteins placed by automatic annotation (unreviewed entries).

Sub-pathway: 7,8-dihydrofolate from 2-amino-4-hydroxy-6-hydroxymethyl-7,8-dihydropteridine diphosphate and 4-aminobenzoate
Step 1 of 2: dihydropteroate synthase (EC 2.5.1.15); 2-amino-4-hydroxy-6-hydroxymethyldihydropteridine diphosphokinase (EC 2.7.6.3); dihydroneopterin aldolase (EC 4.1.2.25). Genes: VDBG_00979 (C9S824)
  (7,8-dihydropterin-6-yl)methyl diphosphate + 4-aminobenzoate = 7,8-dihydropteroate + diphosphate [RHEA:19949]
  6-hydroxymethyl-7,8-dihydropterin + ATP = (7,8-dihydropterin-6-yl)methyl diphosphate + AMP + H(+) [RHEA:11412]
  7,8-dihydroneopterin = 6-hydroxymethyl-7,8-dihydropterin + glycolaldehyde [RHEA:10540]

Not placed at a step:
Other members. Genes: VDBG_08754 (C9SV29)

Pathway: tetrahydrofolate biosynthesis (cofactor biosynthesis) in Verticillium alfalfae VaMs.102.
